HSFA7/ HSFA6B-regulatory network-induced by drought and ABA.

Organism: Avena sativa
Source: Plant Reactome R-ASA-9623703

Inferred computationally, by protein orthology, from the curated rice pathway; names of forms and residue numbers follow that pathway's proteins.

Part of: Response to Drought
Contains the pathways:
- Abscisic acid (ABA) mediated signaling

Participating genes (sub-pathways included) (19): AVESA.00001b.r3.1Ag0001870, AVESA.00001b.r3.1Ag0003384, AVESA.00001b.r3.1Dg0001884, AVESA.00001b.r3.1Dg0002776, AVESA.00001b.r3.2Ag0001841, AVESA.00001b.r3.2Ag0001882, AVESA.00001b.r3.2Cg0002545, AVESA.00001b.r3.2Cg0002578, AVESA.00001b.r3.2Dg0001764, AVESA.00001b.r3.2Dg0001810, AVESA.00001b.r3.4Ag0000956, AVESA.00001b.r3.4Cg0003422, AVESA.00001b.r3.4Dg0001312, AVESA.00001b.r3.5Ag0000383, AVESA.00001b.r3.5Ag0002223, AVESA.00001b.r3.6Ag0000478, AVESA.00001b.r3.6Cg0002276, AVESA.00001b.r3.6Dg0000198, AVESA.00001b.r3.7Cg0001374